L-threonine biosynthesis in Duncaniella freteri

Class: Amino-acid biosynthesis. Proteins placed by automatic annotation (unreviewed entries).

Sub-pathway: L-threonine from L-aspartate
Step 1 of 5: aspartate kinase (EC 2.7.2.4). Genes: EZ315_11840 (A0A4Z0V274)
  L-aspartate + ATP = 4-phospho-L-aspartate + ADP [RHEA:23776]
Step 1 of 5: aspartate kinase (EC 2.7.2.4); homoserine dehydrogenase (EC 1.1.1.3). Genes: thrA (EZ315_14560, A0A4Z0V1L0)
  L-aspartate + ATP = 4-phospho-L-aspartate + ADP [RHEA:23776]
  L-homoserine + NAD(+) = L-aspartate 4-semialdehyde + NADH + H(+) [RHEA:15757]
  L-homoserine + NADP(+) = L-aspartate 4-semialdehyde + NADPH + H(+) [RHEA:15761]
Step 2 of 5: aspartate-semialdehyde dehydrogenase (EC 1.2.1.11). Genes: asd (EZ315_06025, A0A4Z0V9Q1)
  L-aspartate 4-semialdehyde + phosphate + NADP(+) = 4-phospho-L-aspartate + NADPH + H(+) [RHEA:24284]
Step 5 of 5: threonine synthase (EC 4.2.3.1). Genes: EZ315_13225 (A0A4Z0V102), EZ315_14550 (A0A4Z0V3R7)
  O-phospho-L-homoserine + H2O = L-threonine + phosphate [RHEA:10840]
